Aor_draft (panAsp-GEM): Folate biosynthesis
Organism: Aspergillus oryzae
33 reactions and 24 genes.

1. 5-formyltetrahydrofolate cyclo-ligase (r1663), EC 6.3.3.2
   ATP + 10-formyltetrahydrofolate => ADP + 5-methyltetrahydrofolate + phosphate  (cytoplasm)
   Genes: AO090005000463

2. GTP cyclohydrolase I (r1667), EC 3.5.4.16
   GTP => 7,8-dihydroneopterin 3'-triphosphate + formate  (cytoplasm)
   Genes: AO090001000235

3. Alkaline phosphatase (r1669), EC 3.1.3.1
   7,8-dihydroneopterin 3'-triphosphate => 7,8-dihydroneopterin + 3 phosphate  (cytoplasm)
   Genes: AO090012000725

4. Dihydroneopterin aldolase (r1673), EC 4.1.2.25
   7,8-dihydroneopterin => 2-amino-6-(hydroxymethyl)-7,8-dihydropteridin-4-ol + glycoaldehyde  (cytoplasm)
   Genes: AO090011000651

5. Dihydroneopterin aldolase (r1674), EC 2.7.6.3
   2-amino-6-(hydroxymethyl)-7,8-dihydropteridin-4-ol + ATP => (2-amino-4-hydroxy-7,8-dihydropteridin-6-yl)methyl trihydrogen diphosphate + AMP  (cytoplasm)
   Genes: AO090011000651

6. Dihydroneopterin aldolase (r1675), EC 2.5.1.15
   (2-amino-4-hydroxy-7,8-dihydropteridin-6-yl)methyl trihydrogen diphosphate + 4-aminobenzoate => dihydropteroate + diphosphate  (cytoplasm)
   Genes: AO090011000651

7. Folylpolyglutamate synthetase (r1677), EC 6.3.2.12
   ATP + dihydropteroate + L-glutamate => ADP + dihydrofolate + phosphate  (cytoplasm)
   Genes: AO090023000912

8. Dihydrofolate reductase (r1679), EC 1.5.1.3
   dihydrofolate + NADPH => tetrahydrofolate + NADP(+)  (cytoplasm)
   Genes: AO090020000337

9. Folylpolyglutamate synthetase (r1664), EC 6.3.2.17
   ATP + L-glutamate + tetrahydrofolate <=> ADP + phosphate + tetrahydrofolyl-(Glu)n  (cytoplasm)
   Genes: AO090023000763

10. Folylpolyglutamate synthetase (r1665), EC 6.3.2.17
   ATP + L-glutamate + tetrahydrofolate <=> ADP + phosphate + tetrahydrofolyl-(Glu)n  (cytoplasm)
   Genes: AO090023000912

11. Folylpolyglutamate synthetase (r1666), EC 6.3.2.17
   ATP + L-glutamate + tetrahydrofolate <=> ADP + phosphate + tetrahydrofolyl-(Glu)n  (cytoplasm)
   Genes: AO090009000308

12. Glycine hydroxymethyltransferase (r1686), EC 2.1.2.1
   L-serine + tetrahydrofolate <=> glycine + 5,10-methylenetetrahydrofolate  (cytoplasm)
   Genes: AO090011000913;AO090011000915;AO090005001302;AO090011000914

13. Methylenetetrahydrofolate dehydrogenase (NAD) (r1655), EC 1.5.1.15
   5,10-methylenetetrahydrofolate + NAD(+) => 5,10-methenyltetrahydrofolate + NADH  (cytoplasm)
   Genes: AO090005000616

14. Methylenetetrahydrofolate dehydrogenase (NAD) (r1656), EC 1.5.1.15
   5,10-methylenetetrahydrofolate + NAD(+) => 5,10-methenyltetrahydrofolate + NADH  (cytoplasm)
   Genes: AO090009000139

15. Dihydroneopterin aldolase (r1676), EC 2.5.1.15
   2-amino-6-(hydroxymethyl)-7,8-dihydropteridin-4-ol + 4-aminobenzoate => dihydropteroate  (cytoplasm)
   Genes: AO090011000651

16. Alkaline phosphatase (r1670), EC 3.1.3.1
   7,8-dihydroneopterin 3'-triphosphate => 7,8-dihydroneopterin + 3 phosphate  (cytoplasm)
   Genes: AO090120000280;AO090120000281

17. Alkaline phosphatase (r1671), EC 3.1.3.1
   7,8-dihydroneopterin 3'-triphosphate => 7,8-dihydroneopterin + 3 phosphate  (cytoplasm)
   Genes: AO090023000621

18. Alkaline phosphatase (r1672), EC 3.1.3.1
   7,8-dihydroneopterin 3'-triphosphate => 7,8-dihydroneopterin + 3 phosphate  (cytoplasm)
   Genes: AO090005000279

19. GTP cyclohydrolase I (r1668), EC 3.5.4.16
   GTP => 7,8-dihydroneopterin 3'-triphosphate + formate  (cytoplasm)
   Genes: AO090102000517

20. Dihydrofolate reductase (r1678), EC 1.5.1.3
   dihydrofolate + NADPH => NADP(+) + tetrahydrofolate  (mitochondrion)
   Genes: AO090011000807

21. Methylenetetrahydrofolate dehydrogenase (NADP) (r1657), EC 1.5.1.5
   5,10-methylenetetrahydrofolate + NADP(+) => 5,10-methenyltetrahydrofolate + NADPH  (mitochondrion)
   Genes: AO090005001405

22. Methylenetetrahydrofolate dehydrogenase (NADP) (r1661), EC 6.3.4.3
   ATP + formate + tetrahydrofolate => ADP + 10-formyltetrahydrofolate + phosphate  (mitochondrion)
   Genes: AO090005001405

23. Methylenetetrahydrofolate dehydrogenase (NADP) (r1660), EC 3.5.4.9
   10-formyltetrahydrofolate => H2O + 5,10-methenyltetrahydrofolate  (mitochondrion)
   Genes: AO090005001405

24. 5-formyltetrahydrofolate cyclo-ligase (r1662), EC 6.3.3.2
   ATP + 10-formyltetrahydrofolate => ADP + 5-methyltetrahydrofolate + phosphate  (mitochondrion)
   Genes: AO090005000463

25. Methionyl-tRNA formyltransferase (r1683), EC 2.1.2.9
   10-formyltetrahydrofolate + H2O + L-methionyl-tRNA(Met) => N-formylmethionyl-tRNA(fMet) + tetrahydrofolate  (mitochondrion)
   Genes: AO090003000074

26. Glycine hydroxymethyltransferase (r1685), EC 2.1.2.1
   L-serine + tetrahydrofolate <=> glycine + 5,10-methylenetetrahydrofolate  (mitochondrion)
   Genes: AO090011000913;AO090011000915;AO090005001302;AO090011000914

27. Methylenetetrahydrofolate reductase (r1658), EC 1.5.1.20
   5,10-methylenetetrahydrofolate + NADPH => 5-methyltetrahydrofolate + NADP(+)  (mitochondrion)
   Genes: AO090026000520

28. Methylenetetrahydrofolate reductase (r1659), EC 1.5.1.20
   5,10-methylenetetrahydrofolate + NADPH => 5-methyltetrahydrofolate + NADP(+)  (mitochondrion)
   Genes: AO090102000557

29. Methionyl-tRNA formyltransferase (r1684), EC 2.1.2.9
   10-formyltetrahydrofolate + H2O + L-methionyl-tRNA(Met) => N-formylmethionyl-tRNA(fMet) + tetrahydrofolate  (mitochondrion)
   Genes: AO090003000793

30. Para-aminobenzoate synthase (r1680), EC 6.3.5.8
   chorismate + L-glutamine => 4-amino-4-deoxychorismate + L-glutamate  (cytoplasm)
   Genes: AO090701000057

31. Aminodeoxychorismate lyase (r1681), EC 4.1.3.38
   4-amino-4-deoxychorismate => 4-aminobenzoate + pyruvate  (cytoplasm)

32. Formyltetrahydrofolate deformylase (r1682), EC 3.5.1.10
   10-formyltetrahydrofolate + H2O => formate + tetrahydrofolate  (cytoplasm)
   Genes: AO090023000412

33. Glycinamide ribotide transformylase (r1687), EC 2.1.2.2
   10-formyltetrahydrofolate + N(1)-(5-phospho-D-ribosyl)glycinamide => N(2)-formyl-N(1)-(5-phospho-D-ribosyl)glycinamide + tetrahydrofolate  (cytoplasm)
   Genes: AO090011000544;AO090011000545

Genes: AO090005000616, AO090009000139, AO090005001405, AO090026000520, AO090102000557, AO090005000463, AO090023000763, AO090023000912, AO090009000308, AO090001000235, AO090102000517, AO090012000725, AO090120000280;AO090120000281, AO090023000621, AO090005000279, AO090011000651, AO090011000807, AO090020000337, AO090701000057, AO090023000412, AO090003000074, AO090003000793, AO090011000913;AO090011000915;AO090005001302;AO090011000914, AO090011000544;AO090011000545